Organism: Chitinophaga japonensis. Proteins placed by automatic annotation (unreviewed entries).

Member: UDP-glucose 4-epimerase (EC 5.1.3.2). Genes: LX66_0555 (A0A562TDX1)
  UDP-alpha-D-glucose = UDP-alpha-D-galactose [RHEA:22168]

Pathway: galactose metabolism (carbohydrate metabolism) in Chitinophaga japonensis.
